Pathway: Phototransduction - fly - Phascolarctos cinereus (koala)
KEGG pathway pcw04745
Organism: Phascolarctos cinereus (koala) (Eukaryotes > Animals > Mammals > other Metatheria)
Derived from the reference map by orthology, which does not show that the pathway is active here.
Class: Organismal Systems > Sensory system

[Interactions and regulation (reference wiring, genes placed by orthology)]
- CALML6 group (CALML6, CALM3, CALML4, CALM1, CALM2, 110199039 [CALM]) binds MYO3A/MYO3B.
- MYO3A/MYO3B binds ACTG1 group (ACTG1, ACTB, 110205635 [ACTB_G1], 110214034 [ACTB_G1]).
- GNAQ/GNG13 activates PLCB3 group (PLCB3, PLCB1, PLCB4, PLCB2).
- PLCB3 group activates Diacylglycerol and D-myo-Inositol 1,4,5-trisphosphate.
- Diacylglycerol activates PRKCA.
- PRKCA activates TRPC4 by phosphorylation.
- D-myo-Inositol 1,4,5-trisphosphate activates ITPR1.
- Arachidonate activates TRPC4.
- Calcium cation activates PRKCA.
- Calcium cation binds CALML6 group.
- Calcium cation acts indirectly on TRPC4.

[Genes]
- GRK2 (110195409): beta-adrenergic receptor kinase 1 [K00910; EC 2.7.11.15]
- GRK3 (110215258): beta-adrenergic receptor kinase 2 isoform X1 [K00910; EC 2.7.11.15]
- CALML6 (110197786): calmodulin-like protein 6 [K02183]
- 110199039: calmodulin-A-like [K02183]
- CALM3 (110202401): calmodulin isoform X1 [K02183]
- CALML4 (110205749): calmodulin-like protein 4 isoform X1 [K02183]
- CALM1 (110217739): calmodulin [K02183]
- CALM2 (110218482): calmodulin [K02183]
- PRKCA (110218307): protein kinase C alpha type [K02677; EC 2.7.11.13]
- CAMK2A (110192850): calcium/calmodulin-dependent protein kinase type II subunit alpha isoform X1 [K04515; EC 2.7.11.17]
- CAMK2B (110206572): calcium/calmodulin-dependent protein kinase type II subunit beta isoform X1 [K04515; EC 2.7.11.17]
- CAMK2D (110218623): calcium/calmodulin-dependent protein kinase type II subunit delta isoform X1 [K04515; EC 2.7.11.17]
- CAMK2G (110221437): calcium/calmodulin-dependent protein kinase type II subunit gamma isoform X1 [K04515; EC 2.7.11.17]
- GNG13 (110222026): guanine nucleotide-binding protein G(I)/G(S)/G(O) subunit gamma-13 [K04547]
- GNAQ (110214560): guanine nucleotide-binding protein G(q) subunit alpha [K04634]
- ITPR1 (110195613): inositol 1,4,5-trisphosphate receptor type 1 isoform X1 [K04958]
- TRPC4 (110196645): transient receptor potential cation channel subfamily C member 4 [K04967]
- 110205635: actin, cytoplasmic 1-like [K05692]
- 110214034: LOW QUALITY PROTEIN: actin, cytoplasmic type 5-like [K05692]
- ACTG1 (110218220): actin, cytoplasmic 2 [K05692]
- ACTB (110223114): actin, cytoplasmic 1 [K05692]
- PLCB3 (110195440): LOW QUALITY PROTEIN: 1-phosphatidylinositol 4,5-bisphosphate phosphodiesterase beta-3 [K05858; EC 3.1.4.11]
- PLCB1 (110207938): 1-phosphatidylinositol 4,5-bisphosphate phosphodiesterase beta-1 isoform X1 [K05858; EC 3.1.4.11]
- PLCB4 (110207974): 1-phosphatidylinositol 4,5-bisphosphate phosphodiesterase beta-4 isoform X1 [K05858; EC 3.1.4.11]
- PLCB2 (110223673): 1-phosphatidylinositol 4,5-bisphosphate phosphodiesterase beta-2 isoform X1 [K05858; EC 3.1.4.11]
- MYO3A (110202195): myosin-IIIa [K08834; EC 2.7.11.1]
- MYO3B (110211556): myosin-IIIb [K08834; EC 2.7.11.1]
- DAGLB (110193512): sn1-specific diacylglycerol lipase [K13806; EC 3.1.1.116]
- DAGLA (110195296): sn1-specific diacylglycerol lipase [K13806; EC 3.1.1.116]
- PPEF2 (110209866): serine/threonine-protein phosphatase with EF-hands 2 [K13807; EC 3.1.3.16]
- PPEF1 (110222443): serine/threonine-protein phosphatase with EF-hands 1 isoform X1 [K13807; EC 3.1.3.16]
